Clusters of the STRING functional association network
Organism: Aspergillus sclerotialis

WNT ligand biogenesis and trafficking: PHISCL_08841 (Vacuolar protein sorting-associated protein); PHISCL_10111 (PX domain-containing protein); PHISCL_08842 (Vacuolar protein sorting-associated protein); PHISCL_07869 (Vacuolar protein sorting-associated protein 29); PHISCL_06342 (Vacuolar protein sorting-associated protein)
ERMES complex, and Dynamin-type guanine nucleotide-binding (G) domain: PHISCL_10905 (Uncharacterized protein); PHISCL_09963 (Mitochondrial fission 1 protein); PHISCL_10966 (Transmembrane GTPase fzo1); PHISCL_08911 (Mitochondrial Rho GTPase); PHISCL_07585 (Uncharacterized protein); PHISCL_07175 (Mitochondrial dynamin GTPase); PHISCL_06097 (Ras-GEF domain-containing protein); PHISCL_03577 (SH3 domain protein); PHISCL_03060 (Uncharacterized protein); PHISCL_08446 (Dynamin GTPase); MDM10 (Mitochondrial distribution and morphology protein 10); PHISCL_01141 (Uncharacterized protein); PHISCL_06157 (Dynamin family); PHISCL_00158 (Dynamin family); PHISCL_05766 (Transmembrane GTPase fzo1); PHISCL_04810 (WD_REPEATS_REGION domain-containing protein); MMM1 (Maintenance of mitochondrial morphology protein 1); PHISCL_03915 (Dynamin GTPase); MDM34 (Mitochondrial distribution and morphology protein 34); PHISCL_04114 (RING finger); PHISCL_03059 (Uncharacterized protein); MDM12 (Mitochondrial distribution and morphology protein 12)
ERMES complex: PHISCL_10905 (Uncharacterized protein); PHISCL_08911 (Mitochondrial Rho GTPase); PHISCL_07585 (Uncharacterized protein); PHISCL_06097 (Ras-GEF domain-containing protein); PHISCL_03060 (Uncharacterized protein); MDM10 (Mitochondrial distribution and morphology protein 10); PHISCL_05766 (Transmembrane GTPase fzo1); MMM1 (Maintenance of mitochondrial morphology protein 1); MDM34 (Mitochondrial distribution and morphology protein 34); PHISCL_03059 (Uncharacterized protein); MDM12 (Mitochondrial distribution and morphology protein 12)
ERMES complex: PHISCL_10905 (Uncharacterized protein); MDM10 (Mitochondrial distribution and morphology protein 10); MMM1 (Maintenance of mitochondrial morphology protein 1); MDM34 (Mitochondrial distribution and morphology protein 34); MDM12 (Mitochondrial distribution and morphology protein 12)
Dynamin-type guanine nucleotide-binding (G) domain, and Mitochondrial fission: PHISCL_09963 (Mitochondrial fission 1 protein); PHISCL_10966 (Transmembrane GTPase fzo1); PHISCL_07175 (Mitochondrial dynamin GTPase); PHISCL_03577 (SH3 domain protein); PHISCL_08446 (Dynamin GTPase); PHISCL_01141 (Uncharacterized protein); PHISCL_06157 (Dynamin family); PHISCL_00158 (Dynamin family); PHISCL_04810 (WD_REPEATS_REGION domain-containing protein); PHISCL_03915 (Dynamin GTPase); PHISCL_04114 (RING finger)
Dynamin, GTPase, and Mitochondrial fission: PHISCL_09963 (Mitochondrial fission 1 protein); PHISCL_07175 (Mitochondrial dynamin GTPase); PHISCL_01141 (Uncharacterized protein); PHISCL_06157 (Dynamin family); PHISCL_04810 (WD_REPEATS_REGION domain-containing protein)
Mixed, incl. Protein tyrosine phosphatase activity, and Integrin signaling: PHISCL_10369 (Alternative oxidase); PHISCL_06480 (Guanine nucleotide exchange factor); PHISCL_08035 (Fasciclin domain family protein); PHISCL_06508 (Uncharacterized protein); PHISCL_04014 (F-box domain protein); PHISCL_03553 (STYKc); PHISCL_08400 (SH3 domain protein); PHISCL_01951 (Uncharacterized protein); PHISCL_00440 (STYKc); PHISCL_06555 (3-hydroxyacyl-CoA dehydrogenase protein-domain protein); PHISCL_00419 (Uncharacterized protein); PHISCL_01682 (Uncharacterized protein); PHISCL_03063 (Uncharacterized protein); PHISCL_01633 (Uncharacterized protein); PHISCL_00840 (Uncharacterized protein)
GPN-loop GTPase, and mRNA export from nucleus: PHISCL_10239 (GPN-loop GTPase 3); PHISCL_05446 (Transcription factor Rba50); PHISCL_04751 (GPN-loop GTPase); PHISCL_01481 (GPN-loop GTPase 2); PHISCL_00090 (Uncharacterized protein)
Autophagy - other, and Organic cation transport: PHISCL_11190 (Uncharacterized protein); PHISCL_08991 (Uncharacterized protein); PHISCL_08610 (Phosphatidylinositol 3-kinase VPS34); PHISCL_08426 (Hydrolase family 76 protein); PHISCL_08183 (ATG7_N domain-containing protein); PHISCL_07930 (Atg29_N domain-containing protein); PHISCL_08184 (ThiF domain-containing protein); PHISCL_06800 (Uncharacterized protein); PHISCL_06761 (Oxidoreductase, 2OG-FeII oxygenase family); PHISCL_09700 (Uncharacterized protein); PHISCL_05562 (Autophagy-related protein 9); PHISCL_07208 (Oxidoreductase, 2OG-FeII oxygenase family); PHISCL_11162 (Autophagy-related protein); PHISCL_05658 (Autophagy-related protein 3); PHISCL_04569 (Autophagy-related protein 13); PHISCL_06389 (Protein kinase domain-containing protein); PHISCL_07740 (Uncharacterized protein); PHISCL_04407 (Autophagy protein Apg6); PHISCL_03773 (Autophagy protein 5); PHISCL_05379 (Aminopeptidase); PHISCL_03459 (2OG-FeII oxygenase superfamily); PHISCL_03923 (UV radiation resistance protein); PHISCL_03499 (Uncharacterized protein); PHISCL_02657 (SVP1-like protein 2); PHISCL_07666 (Oxidoreductase, 2OG-FeII oxygenase family); PHISCL_08418 (Autophagy-related protein); PHISCL_07518 (ATG11 domain-containing protein); PHISCL_01758 (Ubiquitin-like protein ATG12); PHISCL_01440 (2OG-FeII oxygenase superfamily); PHISCL_01516 (2OG-FeII oxygenase superfamily); PHISCL_07262 (Oxidoreductase, 2OG-FeII oxygenase family); PHISCL_01100 (Autophagy_act_C domain-containing protein); PHISCL_00914 (Fe2OG dioxygenase domain-containing protein); PHISCL_01260 (Non-specific serine/threonine protein kinase); PHISCL_00845 (2OG-FeII oxygenase superfamily); PHISCL_00083 (2OG-FeII oxygenase superfamily); PHISCL_05840 (2OG-FeII oxygenase superfamily); PHISCL_04962 (Autophagy protein); PHISCL_01066 (Uncharacterized protein); PHISCL_02727 (Uncharacterized protein); PHISCL_03280 (Protein kinase VPS15); PHISCL_01515 (2OG-FeII oxygenase superfamily)
Autophagy - other, and Organic cation transport: PHISCL_11190 (Uncharacterized protein); PHISCL_08610 (Phosphatidylinositol 3-kinase VPS34); PHISCL_08426 (Hydrolase family 76 protein); PHISCL_08183 (ATG7_N domain-containing protein); PHISCL_07930 (Atg29_N domain-containing protein); PHISCL_08184 (ThiF domain-containing protein); PHISCL_06800 (Uncharacterized protein); PHISCL_06761 (Oxidoreductase, 2OG-FeII oxygenase family); PHISCL_05562 (Autophagy-related protein 9); PHISCL_07208 (Oxidoreductase, 2OG-FeII oxygenase family); PHISCL_11162 (Autophagy-related protein); PHISCL_05658 (Autophagy-related protein 3); PHISCL_04569 (Autophagy-related protein 13); PHISCL_06389 (Protein kinase domain-containing protein); PHISCL_07740 (Uncharacterized protein); PHISCL_04407 (Autophagy protein Apg6); PHISCL_03773 (Autophagy protein 5); PHISCL_05379 (Aminopeptidase); PHISCL_03459 (2OG-FeII oxygenase superfamily); PHISCL_03923 (UV radiation resistance protein); PHISCL_03499 (Uncharacterized protein); PHISCL_02657 (SVP1-like protein 2); PHISCL_07666 (Oxidoreductase, 2OG-FeII oxygenase family); PHISCL_08418 (Autophagy-related protein); PHISCL_07518 (ATG11 domain-containing protein); PHISCL_01758 (Ubiquitin-like protein ATG12); PHISCL_07262 (Oxidoreductase, 2OG-FeII oxygenase family); PHISCL_01100 (Autophagy_act_C domain-containing protein); PHISCL_00914 (Fe2OG dioxygenase domain-containing protein); PHISCL_01260 (Non-specific serine/threonine protein kinase); PHISCL_00845 (2OG-FeII oxygenase superfamily); PHISCL_00083 (2OG-FeII oxygenase superfamily); PHISCL_05840 (2OG-FeII oxygenase superfamily); PHISCL_04962 (Autophagy protein); PHISCL_01066 (Uncharacterized protein); PHISCL_02727 (Uncharacterized protein); PHISCL_03280 (Protein kinase VPS15)
Mixed, incl. Integrin signaling, and Serine-threonine/tyrosine-protein kinase, catalytic domain: PHISCL_06480 (Guanine nucleotide exchange factor); PHISCL_06508 (Uncharacterized protein); PHISCL_04014 (F-box domain protein); PHISCL_03553 (STYKc); PHISCL_08400 (SH3 domain protein); PHISCL_01951 (Uncharacterized protein); PHISCL_00440 (STYKc); PHISCL_00419 (Uncharacterized protein); PHISCL_01682 (Uncharacterized protein); PHISCL_01633 (Uncharacterized protein)
Autophagy - other, and Autophagy-related protein 17: PHISCL_11190 (Uncharacterized protein); PHISCL_08610 (Phosphatidylinositol 3-kinase VPS34); PHISCL_08426 (Hydrolase family 76 protein); PHISCL_08183 (ATG7_N domain-containing protein); PHISCL_07930 (Atg29_N domain-containing protein); PHISCL_08184 (ThiF domain-containing protein); PHISCL_06800 (Uncharacterized protein); PHISCL_05562 (Autophagy-related protein 9); PHISCL_11162 (Autophagy-related protein); PHISCL_05658 (Autophagy-related protein 3); PHISCL_04569 (Autophagy-related protein 13); PHISCL_06389 (Protein kinase domain-containing protein); PHISCL_07740 (Uncharacterized protein); PHISCL_04407 (Autophagy protein Apg6); PHISCL_03773 (Autophagy protein 5); PHISCL_03923 (UV radiation resistance protein); PHISCL_03499 (Uncharacterized protein); PHISCL_02657 (SVP1-like protein 2); PHISCL_08418 (Autophagy-related protein); PHISCL_07518 (ATG11 domain-containing protein); PHISCL_01758 (Ubiquitin-like protein ATG12); PHISCL_01100 (Autophagy_act_C domain-containing protein); PHISCL_01260 (Non-specific serine/threonine protein kinase); PHISCL_04962 (Autophagy protein); PHISCL_01066 (Uncharacterized protein); PHISCL_02727 (Uncharacterized protein); PHISCL_03280 (Protein kinase VPS15)
Autophagy - other: PHISCL_08610 (Phosphatidylinositol 3-kinase VPS34); PHISCL_08183 (ATG7_N domain-containing protein); PHISCL_08184 (ThiF domain-containing protein); PHISCL_06800 (Uncharacterized protein); PHISCL_05562 (Autophagy-related protein 9); PHISCL_11162 (Autophagy-related protein); PHISCL_05658 (Autophagy-related protein 3); PHISCL_04569 (Autophagy-related protein 13); PHISCL_06389 (Protein kinase domain-containing protein); PHISCL_07740 (Uncharacterized protein); PHISCL_04407 (Autophagy protein Apg6); PHISCL_03773 (Autophagy protein 5); PHISCL_03923 (UV radiation resistance protein); PHISCL_03499 (Uncharacterized protein); PHISCL_02657 (SVP1-like protein 2); PHISCL_08418 (Autophagy-related protein); PHISCL_07518 (ATG11 domain-containing protein); PHISCL_01758 (Ubiquitin-like protein ATG12); PHISCL_01100 (Autophagy_act_C domain-containing protein); PHISCL_04962 (Autophagy protein); PHISCL_01066 (Uncharacterized protein); PHISCL_03280 (Protein kinase VPS15)
Autophagy - other: PHISCL_08610 (Phosphatidylinositol 3-kinase VPS34); PHISCL_08183 (ATG7_N domain-containing protein); PHISCL_08184 (ThiF domain-containing protein); PHISCL_06800 (Uncharacterized protein); PHISCL_05562 (Autophagy-related protein 9); PHISCL_11162 (Autophagy-related protein); PHISCL_05658 (Autophagy-related protein 3); PHISCL_06389 (Protein kinase domain-containing protein); PHISCL_04407 (Autophagy protein Apg6); PHISCL_03773 (Autophagy protein 5); PHISCL_03923 (UV radiation resistance protein); PHISCL_03499 (Uncharacterized protein); PHISCL_08418 (Autophagy-related protein); PHISCL_01758 (Ubiquitin-like protein ATG12); PHISCL_04962 (Autophagy protein); PHISCL_01066 (Uncharacterized protein); PHISCL_03280 (Protein kinase VPS15)
Mixed, incl. Late nucleophagy, and Isopeptide bond: PHISCL_08183 (ATG7_N domain-containing protein); PHISCL_08184 (ThiF domain-containing protein); PHISCL_06800 (Uncharacterized protein); PHISCL_05562 (Autophagy-related protein 9); PHISCL_11162 (Autophagy-related protein); PHISCL_05658 (Autophagy-related protein 3); PHISCL_06389 (Protein kinase domain-containing protein); PHISCL_03773 (Autophagy protein 5); PHISCL_03499 (Uncharacterized protein); PHISCL_08418 (Autophagy-related protein); PHISCL_01758 (Ubiquitin-like protein ATG12); PHISCL_04962 (Autophagy protein)
Atg8 ligase activity, and Ubiquitin-like autophagy protein Apg12: PHISCL_08184 (ThiF domain-containing protein); PHISCL_05658 (Autophagy-related protein 3); PHISCL_03773 (Autophagy protein 5); PHISCL_08418 (Autophagy-related protein); PHISCL_01758 (Ubiquitin-like protein ATG12); PHISCL_04962 (Autophagy protein)
Mixed, incl. Ran-interacting Mog1 protein, and Integrin signaling: PHISCL_06480 (Guanine nucleotide exchange factor); PHISCL_04014 (F-box domain protein); PHISCL_03553 (STYKc); PHISCL_08400 (SH3 domain protein); PHISCL_00419 (Uncharacterized protein)
Autophagy-related protein 17, and KA1 domain/Ssp2, C-terminal: PHISCL_11190 (Uncharacterized protein); PHISCL_08426 (Hydrolase family 76 protein); PHISCL_07930 (Atg29_N domain-containing protein); PHISCL_01260 (Non-specific serine/threonine protein kinase); PHISCL_02727 (Uncharacterized protein)
Non-haem dioxygenase N-terminal domain: PHISCL_06761 (Oxidoreductase, 2OG-FeII oxygenase family); PHISCL_07208 (Oxidoreductase, 2OG-FeII oxygenase family); PHISCL_00845 (2OG-FeII oxygenase superfamily); PHISCL_00083 (2OG-FeII oxygenase superfamily); PHISCL_05840 (2OG-FeII oxygenase superfamily)
Mixed, incl. Rab-GAP-TBC domain, and Cell surface: PHISCL_10307 (Regulatory protein); PHISCL_09434 (TBC domain protein); PHISCL_05545 (TBC domain protein); PHISCL_10982 (Uncharacterized protein); PHISCL_10422 (Uncharacterized protein); PHISCL_03792 (Uncharacterized protein); PHISCL_00811 (GTPase Activating Protein); PHISCL_00810 (GTPase Activating Protein); PHISCL_03793 (Uncharacterized protein); PHISCL_01700 (Gtpase activating protein); PHISCL_01191 (Glycosyl hydrolase catalytic core)
Mixed, incl. Domain in Tre-2, BUB2p, and Cdc16p. Probable Rab-GAPs., and Cell surface: PHISCL_10982 (Uncharacterized protein); PHISCL_10422 (Uncharacterized protein); PHISCL_03792 (Uncharacterized protein); PHISCL_03793 (Uncharacterized protein); PHISCL_01700 (Gtpase activating protein); PHISCL_01191 (Glycosyl hydrolase catalytic core)
Rab-GTPase-TBC domain, and Domain in Tre-2, BUB2p, and Cdc16p. Probable Rab-GAPs.: PHISCL_10307 (Regulatory protein); PHISCL_09434 (TBC domain protein); PHISCL_05545 (TBC domain protein); PHISCL_00811 (GTPase Activating Protein); PHISCL_00810 (GTPase Activating Protein)
Mixed, incl. PI Metabolism, and Peptidyl-threonine phosphorylation: PHISCL_11205 (Protein kinase domain-containing protein); PHISCL_11171 (1-phosphatidylinositol-3-phosphate 5-kinase); PHISCL_10720 (1-phosphatidylinositol-3-phosphate 5-kinase); PHISCL_10536 (Polyphosphoinositide phosphatase); PHISCL_08690 (Phosphatase, family); PHISCL_08518 (PI3K/PI4K domain-containing protein); PHISCL_08288 (Peptidyl-prolyl cis-trans isomerase); PHISCL_08117 (Protein kinase domain protein); PHISCL_07002 (Uncharacterized protein); PHISCL_06933 (Uncharacterized protein); PHISCL_08544 (Phosphoinositide phospholipase C); PHISCL_05916 (Polyphosphoinositide phosphatase); PHISCL_11048 (Uncharacterized protein); PHISCL_07582 (Uncharacterized protein); PHISCL_10798 (Phospholipase C); PHISCL_05432 (Phosphatidylinositol-4-phosphate 5-kinase); PHISCL_10129 (Pal1 cell morphology protein); PHISCL_10117 (Single-stranded DNA-binding protein); PHISCL_10642 (Serine threonine protein kinase); PHISCL_04394 (SAC domain-containing protein); PHISCL_04393 (SAC domain-containing protein); PHISCL_04387 (Phosphatidylinositol 4-kinase); PHISCL_03983 (1-phosphatidylinositol-3-phosphate 5-kinase); PHISCL_04842 (Phosphoinositide phosphatase); PHISCL_07763 (Protein kinase domain-containing protein); PHISCL_04340 (Filamentation protein Rhf1); PHISCL_03426 (WD repeat protein); PHISCL_03097 (Uncharacterized protein); PHISCL_04622 (Phosphoinositide phospholipase C); PHISCL_06529 (Uncharacterized protein); PHISCL_04441 (Protein kinase domain protein); PHISCL_03047 (Uncharacterized protein); PHISCL_02512 (Peptidyl-prolyl cis-trans isomerase); PHISCL_02336 (SacI domain protein); PHISCL_01984 (Protein kinase Yak1); PHISCL_05915 (Polyphosphoinositide phosphatase); PHISCL_03573 (IPPc); PHISCL_01690 (Inositol polyphosphate phosphatase)
Synthesis of PIPs at the Golgi membrane, and Synthesis of IP3 and IP4 in the cytosol: PHISCL_11171 (1-phosphatidylinositol-3-phosphate 5-kinase); PHISCL_10720 (1-phosphatidylinositol-3-phosphate 5-kinase); PHISCL_10536 (Polyphosphoinositide phosphatase); PHISCL_08690 (Phosphatase, family); PHISCL_08518 (PI3K/PI4K domain-containing protein); PHISCL_07002 (Uncharacterized protein); PHISCL_08544 (Phosphoinositide phospholipase C); PHISCL_05916 (Polyphosphoinositide phosphatase); PHISCL_11048 (Uncharacterized protein); PHISCL_10798 (Phospholipase C); PHISCL_04394 (SAC domain-containing protein); PHISCL_04393 (SAC domain-containing protein); PHISCL_04387 (Phosphatidylinositol 4-kinase); PHISCL_03983 (1-phosphatidylinositol-3-phosphate 5-kinase); PHISCL_04842 (Phosphoinositide phosphatase); PHISCL_04340 (Filamentation protein Rhf1); PHISCL_03097 (Uncharacterized protein); PHISCL_04622 (Phosphoinositide phospholipase C); PHISCL_06529 (Uncharacterized protein); PHISCL_05915 (Polyphosphoinositide phosphatase); PHISCL_03573 (IPPc); PHISCL_01690 (Inositol polyphosphate phosphatase)
Synthesis of IP3 and IP4 in the cytosol, and SacI homology domain: PHISCL_08690 (Phosphatase, family); PHISCL_08518 (PI3K/PI4K domain-containing protein); PHISCL_08544 (Phosphoinositide phospholipase C); PHISCL_10798 (Phospholipase C); PHISCL_04394 (SAC domain-containing protein); PHISCL_04393 (SAC domain-containing protein); PHISCL_04387 (Phosphatidylinositol 4-kinase); PHISCL_04842 (Phosphoinositide phosphatase); PHISCL_03097 (Uncharacterized protein); PHISCL_04622 (Phosphoinositide phospholipase C); PHISCL_03573 (IPPc)
1-phosphatidylinositol 4-kinase activity, and phosphatidylinositol-4,5-bisphosphate phosphatase activity: PHISCL_08690 (Phosphatase, family); PHISCL_08518 (PI3K/PI4K domain-containing protein); PHISCL_10798 (Phospholipase C); PHISCL_04394 (SAC domain-containing protein); PHISCL_04387 (Phosphatidylinositol 4-kinase)
PAS complex: PHISCL_10720 (1-phosphatidylinositol-3-phosphate 5-kinase); PHISCL_10536 (Polyphosphoinositide phosphatase); PHISCL_07002 (Uncharacterized protein); PHISCL_03983 (1-phosphatidylinositol-3-phosphate 5-kinase); PHISCL_05915 (Polyphosphoinositide phosphatase)
Mixed, incl. Peptidyl-threonine phosphorylation, and Peptidyl-prolyl cis-trans isomerase, PpiC-type: PHISCL_11205 (Protein kinase domain-containing protein); PHISCL_08288 (Peptidyl-prolyl cis-trans isomerase); PHISCL_08117 (Protein kinase domain protein); PHISCL_07582 (Uncharacterized protein); PHISCL_05432 (Phosphatidylinositol-4-phosphate 5-kinase); PHISCL_10129 (Pal1 cell morphology protein); PHISCL_10117 (Single-stranded DNA-binding protein); PHISCL_10642 (Serine threonine protein kinase); PHISCL_07763 (Protein kinase domain-containing protein); PHISCL_03426 (WD repeat protein); PHISCL_04441 (Protein kinase domain protein); PHISCL_02512 (Peptidyl-prolyl cis-trans isomerase); PHISCL_01984 (Protein kinase Yak1)
Peptidyl-threonine phosphorylation, and MAPK6/MAPK4 signaling: PHISCL_07582 (Uncharacterized protein); PHISCL_10642 (Serine threonine protein kinase); PHISCL_07763 (Protein kinase domain-containing protein); PHISCL_03426 (WD repeat protein); PHISCL_01984 (Protein kinase Yak1)
Peptidyl-prolyl cis-trans isomerase, PpiC-type, and Phosphatidylinositol-4-phosphate 5-kinase: PHISCL_08288 (Peptidyl-prolyl cis-trans isomerase); PHISCL_08117 (Protein kinase domain protein); PHISCL_05432 (Phosphatidylinositol-4-phosphate 5-kinase); PHISCL_10117 (Single-stranded DNA-binding protein); PHISCL_02512 (Peptidyl-prolyl cis-trans isomerase)
Mixed, incl. Ketopantoate reductase PanE/ApbA, and Methyltransferase domain: PHISCL_10094 (2-dehydropantoate 2-reductase); PHISCL_08338 (Uncharacterized protein); PHISCL_06192 (Methyltransf_11 domain-containing protein); PHISCL_07718 (Uncharacterized protein); PHISCL_06193 (Uncharacterized protein)
Mixed, incl. Homeobox, and Transcription factor GATA: PHISCL_11200 (Uncharacterized protein); PHISCL_09889 (Transcription factor); PHISCL_09327 (Uncharacterized protein); PHISCL_08912 (Uncharacterized protein); PHISCL_08879 (Histone-like transcription factor); PHISCL_09562 (Homeobox transcription factor); PHISCL_08978 (Uncharacterized protein); PHISCL_08581 (Homeobox); PHISCL_08256 (Nitrogen metabolic regulation protein); PHISCL_08519 (GATA transcription factor); PHISCL_07451 (Transcription factor RfeD); PHISCL_07387 (B-zip transcription factor); PHISCL_07650 (Uncharacterized protein); PHISCL_07452 (Transcription factor RfeD); PHISCL_06441 (Uncharacterized protein); PHISCL_06442 (Uncharacterized protein); PHISCL_06345 (DNA repair protein); PHISCL_05625 (Uncharacterized protein); PHISCL_10788 (Homeobox domain-containing protein); PHISCL_05698 (Protein FMP21, mitochondrial); PHISCL_05908 (PHD and RING finger); PHISCL_11012 (Homeobox); PHISCL_08742 (Uncharacterized protein); PHISCL_05466 (Uncharacterized protein); PHISCL_03883 (Clock controled protein); PHISCL_03906 (UPF0183 domain protein); PHISCL_03510 (Uncharacterized protein); PHISCL_03310 (Uncharacterized protein); PHISCL_02823 (Antibiotic biosynthesis monooxygenase); PHISCL_06416 (CBFD_NFYB_HMF domain-containing protein); PHISCL_07567 (Uncharacterized protein); PHISCL_03161 (Transcription factor); PHISCL_02172 (Transcription factor); PHISCL_07128 (Uncharacterized protein); PHISCL_05376 (BZIP transcription factor HapX); PHISCL_01908 (Nbl1_Borealin_N domain-containing protein); PHISCL_01115 (CCAAT-binding factor complex subunit); PHISCL_06100 (Nitrogen regulatory protein); PHISCL_02240 (Uncharacterized protein); PHISCL_04536 (Uncharacterized protein); PHISCL_05262 (Uncharacterized protein); PHISCL_04698 (Uncharacterized protein); PHISCL_03901 (RPEL repeat protein)
Mixed, incl. Transcriptional activity of SMAD2/SMAD3:SMAD4 heterotrimer, and Transcription factor GATA: PHISCL_11200 (Uncharacterized protein); PHISCL_09889 (Transcription factor); PHISCL_09327 (Uncharacterized protein); PHISCL_08912 (Uncharacterized protein); PHISCL_08879 (Histone-like transcription factor); PHISCL_09562 (Homeobox transcription factor); PHISCL_08256 (Nitrogen metabolic regulation protein); PHISCL_08519 (GATA transcription factor); PHISCL_07650 (Uncharacterized protein); PHISCL_06441 (Uncharacterized protein); PHISCL_06442 (Uncharacterized protein); PHISCL_06345 (DNA repair protein); PHISCL_05625 (Uncharacterized protein); PHISCL_10788 (Homeobox domain-containing protein); PHISCL_05698 (Protein FMP21, mitochondrial); PHISCL_03883 (Clock controled protein); PHISCL_03510 (Uncharacterized protein); PHISCL_03310 (Uncharacterized protein); PHISCL_02823 (Antibiotic biosynthesis monooxygenase); PHISCL_06416 (CBFD_NFYB_HMF domain-containing protein); PHISCL_03161 (Transcription factor); PHISCL_02172 (Transcription factor); PHISCL_07128 (Uncharacterized protein); PHISCL_05376 (BZIP transcription factor HapX); PHISCL_01115 (CCAAT-binding factor complex subunit); PHISCL_06100 (Nitrogen regulatory protein); PHISCL_04536 (Uncharacterized protein); PHISCL_05262 (Uncharacterized protein); PHISCL_04698 (Uncharacterized protein); PHISCL_03901 (RPEL repeat protein)
Mixed, incl. Transcription factor GATA, and CCAAT-binding factor complex: PHISCL_11200 (Uncharacterized protein); PHISCL_09889 (Transcription factor); PHISCL_08912 (Uncharacterized protein); PHISCL_08879 (Histone-like transcription factor); PHISCL_09562 (Homeobox transcription factor); PHISCL_08256 (Nitrogen metabolic regulation protein); PHISCL_08519 (GATA transcription factor); PHISCL_07650 (Uncharacterized protein); PHISCL_06345 (DNA repair protein); PHISCL_03883 (Clock controled protein); PHISCL_06416 (CBFD_NFYB_HMF domain-containing protein); PHISCL_03161 (Transcription factor); PHISCL_05376 (BZIP transcription factor HapX); PHISCL_01115 (CCAAT-binding factor complex subunit); PHISCL_06100 (Nitrogen regulatory protein); PHISCL_03901 (RPEL repeat protein)
Transcription factor GATA, and CCAAT-binding factor complex: PHISCL_11200 (Uncharacterized protein); PHISCL_09889 (Transcription factor); PHISCL_08912 (Uncharacterized protein); PHISCL_08879 (Histone-like transcription factor); PHISCL_08256 (Nitrogen metabolic regulation protein); PHISCL_08519 (GATA transcription factor); PHISCL_06416 (CBFD_NFYB_HMF domain-containing protein); PHISCL_05376 (BZIP transcription factor HapX); PHISCL_01115 (CCAAT-binding factor complex subunit); PHISCL_06100 (Nitrogen regulatory protein)
Transcription factor GATA, and Catabolite repression: PHISCL_11200 (Uncharacterized protein); PHISCL_09889 (Transcription factor); PHISCL_08256 (Nitrogen metabolic regulation protein); PHISCL_08519 (GATA transcription factor); PHISCL_06100 (Nitrogen regulatory protein)
